EMBL GEMs secondary endosymbiont of Heteropsylla cubana: Glycolysis / Gluconeogenesis
Organism: secondary endosymbiont of Heteropsylla cubana
11 reactions and 12 genes.
The model file names no subsystems; reactions are grouped by the subsystem or pathway that their identifiers have in BiGG, VMH, KEGG or MetaCyc, so a group may be only a fragment of its pathway.

1. Enolase (ENO), EC 4.2.1.11
   D-Glycerate 2-phosphate <=> H2O + Phosphoenolpyruvate  (cytosol)
   Genes: WP_014889006.1

2. Pyruvate kinase (PYK), EC 2.7.1.40
   ADP + H+ + Phosphoenolpyruvate => ATP + Pyruvate  (cytosol)
   Genes: WP_014888863.1

3. Pyruvate dehydrogenase (PDH), EC 2.3.1.12
   CoA + NAD+ + Pyruvate => Acetyl-CoA + CO2 + NADH  (cytosol)
   Genes: WP_014888852.1 and WP_014888853.1 and WP_014888854.1

4. Hexokinase (D-glucose:ATP) (HEX1), EC 2.7.1.2
   ATP + D-Glucose => ADP + D-Glucose 6-phosphate + H+  (cytosol)

5. Glucose-6-phosphate isomerase (PGI), EC 5.3.1.9
   D-Glucose 6-phosphate <=> D-Fructose 6-phosphate  (cytosol)
   Genes: WP_014888786.1

6. Phosphofructokinase (PFK), EC 2.7.1.11
   ATP + D-Fructose 6-phosphate => ADP + D-Fructose 1,6-bisphosphate + H+  (cytosol)
   Genes: WP_014888953.1

7. Fructose-bisphosphate aldolase (FBA), EC 4.1.2.13
   D-Fructose 1,6-bisphosphate <=> Dihydroxyacetone phosphate + Glyceraldehyde 3-phosphate  (cytosol)
   Genes: WP_014888870.1

8. Triose-phosphate isomerase (TPI), EC 5.3.1.1
   Dihydroxyacetone phosphate <=> Glyceraldehyde 3-phosphate  (cytosol)
   Genes: WP_014888711.1

9. Glyceraldehyde-3-phosphate dehydrogenase (GAPD), EC 1.2.1.59
   Glyceraldehyde 3-phosphate + NAD+ + Phosphate <=> 3-Phospho-D-glyceroyl phosphate + H+ + NADH  (cytosol)
   Genes: WP_014889197.1

10. Phosphoglycerate kinase (PGK), EC 2.7.2.3
   3-Phospho-D-glycerate + ATP <=> 3-Phospho-D-glyceroyl phosphate + ADP  (cytosol)
   Genes: WP_014888869.1

11. Phosphoglycerate mutase (PGM), EC 5.4.2.12
   D-Glycerate 2-phosphate <=> 3-Phospho-D-glycerate  (cytosol)
   Genes: WP_014888918.1

Genes: WP_014889006.1, WP_014888870.1, WP_014889197.1, WP_014888852.1, WP_014888853.1, WP_014888854.1, WP_014888953.1, WP_014888786.1, WP_014888869.1, WP_014888918.1, WP_014888863.1, WP_014888711.1